Organism: Oryza sativa ssp. indica
Source: MapMan bin assignment (PLAZA 5.0)

Genes assigned to this bin (1):
- OsR498G0307378000.01

MapMan bin: RNA processing > organelle machinery > pre-mRNA splicing > plastidial RNA splicing > splicing factor (OTP70)
Identifier: 16.11.4.1.5
Parent bin: RNA processing > organelle machinery > pre-mRNA splicing > plastidial RNA splicing
